# Phosphotransferase system (PTS) - Cellulomonas fimi
KEGG pathway cfi02060
Organism: Cellulomonas fimi (Prokaryotes > Bacteria > Actinomycetota > Cellulomonas)
Derived from the reference map by orthology, which does not show that the pathway is active here.
Class: Environmental Information Processing > Membrane transport

The phosphoenolpyruvate (PEP)-dependent phosphotransferase system (PTS) is a major mechanism used by bacteria for uptake of carbohydrates, particularly hexoses, hexitols, and disaccharides, where the source of energy is from PEP. The PTS consists of two general components, enzyme I (EI) and histidine phosphocarrier protein (HPr), and of membrane-bound sugar specific permeases (enzymes II). Each enzyme II (EII) complex consists of one or two hydrophobic integral membrane domains (domains C and D) and two hydrophilic domains (domains A and B). EII complexes may exist as distinct proteins or as a single multidomain protein. The PTS catalyzes the uptake of carbohydrates and their conversion into their respective phosphoesters during transport. There are four successive phosphoryl transfers in the PTS. Initial autophosphorylation of EI, using PEP as a substrate, is followed by transfer of the phosphoryl group from EI to HPr. EIIA catalyzes the self-phosphoryl transfer from HPr after which the phosphoryl group is transferred to histidine or cysteine residues of EIIB. The sugar is transported through the membrane-bound EIIC and is phosphorylated by the appropriate sugar-specific EIIB.

Interactions and regulation (reference wiring, genes placed by orthology):
* Celf_1082 [ptsI]/Celf_1393 [ptsI]/Celf_1405 [ptsI] activates Celf_1081 [ptsH]/Celf_1404 [ptsH] by phosphorylation.
* Celf_1081 [ptsH]/Celf_1404 [ptsH] activates Celf_1410 [crr] and Celf_1406 [nagE] by phosphorylation.
* Celf_1410 [crr] is linked to D-Glucose 6-phosphate (relation type not given).
* Celf_1406 [nagE] is linked to N-Acetyl-D-glucosamine 6-phosphate (relation type not given).
* Celf_1410 [crr] is linked to Maltose 6'-phosphate/D-Glucose 6-phosphate (relation type not given).
* Celf_1410 [crr] is linked to Arbutin 6-phosphate/Salicin 6-phosphate/6-Phospho-beta-D-glucosyl-(1,4)-D-glucose (relation type not given).
* Celf_1410 [crr] is linked to N-Acetylmuramic acid 6-phosphate (relation type not given).
* Celf_1410 [crr] is linked to alpha,alpha'-Trehalose 6-phosphate (relation type not given).
* Celf_1081 [ptsH]/Celf_1404 [ptsH] activates Celf_1080 [fruA]/Celf_1079 [fruB] by phosphorylation.
* D-Glucose is linked to Celf_1410 [crr] (relation type not given).
* Celf_1078 [fruK]/Celf_3164 [fruK] is linked to beta-D-Fructose 1,6-bisphosphate (relation type not given).
* N-Acetyl-D-glucosamine is linked to Celf_1406 [nagE] (relation type not given).
* Maltose/D-Glucose is linked to Celf_1410 [crr] (relation type not given).
* Arbutin/Salicin/Cellobiose is linked to Celf_1410 [crr] (relation type not given).
* alpha,alpha-Trehalose is linked to Celf_1410 [crr] (relation type not given).
* N-Acetylmuramate is linked to Celf_1410 [crr] (relation type not given).

Genes:
* Celf_1082: phosphoenolpyruvate-protein phosphotransferase [K08483; EC 2.7.3.9]
* Celf_1393: phosphoenolpyruvate-protein phosphotransferase [K08483; EC 2.7.3.9]
* Celf_1405: phosphoenolpyruvate-protein phosphotransferase [K08483; EC 2.7.3.9]
* Celf_1081: Phosphotransferase system, phosphocarrier protein HPr [K02784]
* Celf_1404: Phosphotransferase system, phosphocarrier protein HPr [K02784]
* Celf_1410: PTS system, glucose subfamily, IIA subunit [K02777; EC 2.7.1.-]
* Celf_1406: phosphotransferase system EIIC [K02804; EC 2.7.1.193]
* Celf_1080: PTS system, fructose subfamily, IIC subunit [K02770; EC 2.7.1.202]
* Celf_1079: putative PTS IIA-like nitrogen-regulatory protein PtsN [K02768; EC 2.7.1.202]
* Celf_1078: 1-phosphofructokinase [K00882; EC 2.7.1.56]
* Celf_3164: PfkB domain protein [K00882; EC 2.7.1.56]
